Organism: Brassica oleracea
Source: MapMan bin assignment (PLAZA 5.0)

Genes assigned to this bin (3):
- BolC2t08157H
- BolC9t54814H
- BolC9t59015H

MapMan bin: Enzyme classification > EC_4 lyases > EC_4.4 carbon-sulfur lyase
Identifier: 50.4.4
Parent bin: Enzyme classification > EC_4 lyases
